Organism: Oxalobacter paraformigenes. Proteins placed by automatic annotation (unreviewed entries).

Sub-pathway: phosphatidylethanolamine from CDP-diacylglycerol
Step 2 of 2: phosphatidylserine decarboxylase (EC 4.1.1.65). Genes: psd (OFAG_00021, C3X6V5)
  a 1,2-diacyl-sn-glycero-3-phospho-L-serine + H(+) = a 1,2-diacyl-sn-glycero-3-phosphoethanolamine + CO2 [RHEA:20828]

Pathway: phosphatidylethanolamine biosynthesis (phospholipid metabolism) in Oxalobacter paraformigenes.
